Pathway: Sulfur relay system - Flavihumibacter rivuli
KEGG pathway flv04122
Organism: Flavihumibacter rivuli (Prokaryotes > Bacteria > Bacteroidota > Flavihumibacter)
Genes are placed on KEGG's reference pathway by orthology. The organism may not use every step.
Only part of this genome's gene assignments is listed here.
Class: Genetic Information Processing > Folding, sorting and degradation

## Interactions and regulation (reference wiring, genes placed by orthology)
  Key: -> activation, -| inhibition, => induced expression, =| repressed expression, --- binding, -+- dissociation, ..> indirect effect, -/- lost interaction, ... state change.
  KJS94_03625 [iscS]/KJS94_10030 [iscS] -> KJS94_09525 [moeZR]

## Genes
  mnmA (KJS94_08290): tRNA-uridine 2-sulfurtransferase [K00566; EC 2.8.1.13]
  moaA (KJS94_09500): GTP 3',8-cyclase [K03639; EC 4.1.99.22]
  KJS94_03625: cysteine desulfurase [K04487; EC 2.8.1.7]
  KJS94_10030: cysteine desulfurase [K04487; EC 2.8.1.7]
  KJS94_09525: HesA/MoeB/ThiF family protein [K21147; EC 2.7.7.80, 2.7.7.-, 2.8.1.11, 2.8.1.-]
